Organism: Equus caballus

Ligands in cell-cell communication lists:
- [this receptor]: listed by ConnectomeDB2025; inferred from the human pair; PMID 18227064

Receptor: LRFN5